Organism: Stachybotrys chartarum IBT 7711. Proteins placed by automatic annotation (unreviewed entries).

Sub-pathway: 2-dehydro-3-deoxy-D-gluconate from pectin
Step 1 of 5: pectinesterase (EC 3.1.1.11). Genes: S7711_06204 (A0A084AW96), S7711_00119 (A0A084B3H6)
  [(1->4)-alpha-D-galacturonosyl methyl ester](n) + n H2O = [(1->4)-alpha-D-galacturonosyl](n) + n methanol + n H(+) [RHEA:22380]

Pathway: pectin degradation (glycan metabolism) in Stachybotrys chartarum IBT 7711.
